Pathway: Pentose and glucuronate interconversions - Paenibacillus glycanilyticus DQ-1
KEGG pathway pgly00040
Organism: Paenibacillus glycanilyticus DQ-1
Genes are placed on KEGG's reference pathway by orthology. The organism may not use every step.
Only part of this genome's gene assignments is listed here.
Class: Metabolism > Carbohydrate metabolism

Reactions
D-Glucose 1-phosphate => UDP-glucose. UTP + D-Glucose 1-phosphate <=> Diphosphate + UDP-glucose (R00289, EC 2.7.7.9). Catalysed by UTP--glucose-1-phosphate uridylyltransferase: galU (ACR9FF_02120).
